# Photosynthesis > photorespiration > glycine decarboxylase complex

Organism: Amborella trichopoda
Source: MapMan bin assignment (PLAZA 5.0)

Photosynthesis > photorespiration > glycine decarboxylase complex > glycine dehydrogenase component P-protein (1):
ATR0749G006

Photosynthesis > photorespiration > glycine decarboxylase complex > aminomethyltransferase component T-protein (1):
ATR0794G107

Photosynthesis > photorespiration > glycine decarboxylase complex > dihydrolipoyl dehydrogenase component L-protein (2):
ATR0585G044 ATR0749G054

Photosynthesis > photorespiration > glycine decarboxylase complex > lipoamide-containing component H-protein (2):
- ATR0763G090
- ATR0049G085

Identifier: 1.3.4
Parent bin: Photosynthesis > photorespiration
Child terms with annotated genes: Photosynthesis > photorespiration > glycine decarboxylase complex > glycine dehydrogenase component P-protein (1); Photosynthesis > photorespiration > glycine decarboxylase complex > aminomethyltransferase component T-protein (1); Photosynthesis > photorespiration > glycine decarboxylase complex > dihydrolipoyl dehydrogenase component L-protein (2); Photosynthesis > photorespiration > glycine decarboxylase complex > lipoamide-containing component H-protein (2)
